Protein modification > targeting peptide maturation > endomembrane system > gamma secretase complex > component NCT
Selaginella moellendorffii, MapMan bin assignment (PLAZA 5.0)

Identifier: 18.11.1.5.2
Parent bin: Protein modification > targeting peptide maturation > endomembrane system > gamma secretase complex

Genes assigned to this bin (1):
- SMO115G0276
